A KEGG organism pathway
Organism: Puccinia triticina (wheat leaf rust) (Eukaryotes > Fungi > Basidiomycetes > Pucciniomycetes)
Genes are placed on KEGG's reference pathway by orthology. The organism may not use every step.

Reaction sequence 1
1. L-Leucine <=> 4-Methyl-2-oxopentanoate. L-Leucine + 2-Oxoglutarate <=> 4-Methyl-2-oxopentanoate + L-Glutamate (R01090, EC 2.6.1.42). Catalysed by branched-chain amino acid aminotransferase: PtA15_4A268.
2. 4-Methyl-2-oxopentanoate + Enzyme N6-(lipoyl)lysine => [Dihydrolipoyllysine-residue (2-methylpropanoyl)transferase] S-(3-methylbutanoyl)dihydrolipoyllysine. 4-Methyl-2-oxopentanoate + Thiamin diphosphate <=> 3-Methyl-1-hydroxybutyl-ThPP + CO2 (R07601, EC 1.2.4.4). Catalysed by 2-oxoisovalerate dehydrogenase E1 component subunit alpha: PtA15_2A403; 2-oxoisovalerate dehydrogenase E1 component subunit beta: PtA15_7A117. Then: 3-Methyl-1-hydroxybutyl-ThPP + Enzyme N6-(lipoyl)lysine <=> [Dihydrolipoyllysine-residue (2-methylpropanoyl)transferase] S-(3-methylbutanoyl)dihydrolipoyllysine + Thiamin diphosphate (R07602, EC 1.2.4.4). Catalysed by 2-oxoisovalerate dehydrogenase E1 component subunit alpha: PtA15_2A403; 2-oxoisovalerate dehydrogenase E1 component subunit beta: PtA15_7A117.
3. [Dihydrolipoyllysine-residue (2-methylpropanoyl)transferase] S-(3-methylbutanoyl)dihydrolipoyllysine => 3-Methylbutanoyl-CoA + Enzyme N6-(dihydrolipoyl)lysine. 3-Methylbutanoyl-CoA + Enzyme N6-(dihydrolipoyl)lysine <=> CoA + [Dihydrolipoyllysine-residue (2-methylpropanoyl)transferase] S-(3-methylbutanoyl)dihydrolipoyllysine (R04097, EC 2.3.1.168). Catalysed by 2-oxoisovalerate dehydrogenase E2 component (dihydrolipoyl transacylase): PtA15_13A380.
4. Enzyme N6-(dihydrolipoyl)lysine => Enzyme N6-(lipoyl)lysine. Enzyme N6-(dihydrolipoyl)lysine + NAD+ <=> Enzyme N6-(lipoyl)lysine + NADH + H+ (R07618, EC 1.8.1.4). Catalysed by dihydrolipoyl dehydrogenase: PtA15_14A428.
5. From the product of step 3: 3-Methylbutanoyl-CoA => 3-Methylcrotonyl-CoA. 3-Methylbutanoyl-CoA + FAD <=> 3-Methylcrotonyl-CoA + FADH2 (R04095, EC 1.3.8.4, 1.3.8.7). Catalysed by acyl-CoA dehydrogenase: PtA15_18A14, PtA15_7A471; isovaleryl-CoA dehydrogenase: PtA15_4A215.
6. 3-Methylcrotonyl-CoA => 3-Methylglutaconyl-CoA. ATP + 3-Methylcrotonyl-CoA + HCO3- <=> ADP + Orthophosphate + 3-Methylglutaconyl-CoA (R04138, EC 6.4.1.4). Catalysed by 3-methylcrotonyl-CoA carboxylase alpha subunit: PtA15_12A307.
7. 3-Methylglutaconyl-CoA <=> (S)-3-Hydroxy-3-methylglutaryl-CoA. (S)-3-Hydroxy-3-methylglutaryl-CoA <=> 3-Methylglutaconyl-CoA + H2O (R02085, EC 4.2.1.18). Catalysed by methylglutaconyl-CoA hydratase: PtA15_4A152.
8. (S)-3-Hydroxy-3-methylglutaryl-CoA => Acetoacetate. (S)-3-Hydroxy-3-methylglutaryl-CoA <=> Acetyl-CoA + Acetoacetate (R01360, EC 4.1.3.4). Catalysed by hydroxymethylglutaryl-CoA lyase: PtA15_5A917.

Further reactions
- 3-Methyl-2-oxobutanoic acid + Thiamin diphosphate => 2-Methyl-1-hydroxypropyl-ThPP. 3-Methyl-2-oxobutanoic acid + Thiamin diphosphate <=> 2-Methyl-1-hydroxypropyl-ThPP + CO2 (R07599, EC 1.2.4.4). Catalysed by 2-oxoisovalerate dehydrogenase E1 component subunit alpha: PtA15_2A403; 2-oxoisovalerate dehydrogenase E1 component subunit beta: PtA15_7A117.
- 2-Methyl-1-hydroxypropyl-ThPP + Enzyme N6-(lipoyl)lysine <=> [Dihydrolipoyllysine-residue (2-methylpropanoyl)transferase] S-(2-methylpropanoyl)dihydrolipoyllysine + Thiamin diphosphate (R07600, EC 1.2.4.4). Catalysed by 2-oxoisovalerate dehydrogenase E1 component subunit alpha: PtA15_2A403; 2-oxoisovalerate dehydrogenase E1 component subunit beta: PtA15_7A117.
- (S)-3-Methyl-2-oxopentanoic acid + Thiamin diphosphate => 2-Methyl-1-hydroxybutyl-ThPP. (S)-3-Methyl-2-oxopentanoic acid + Thiamin diphosphate <=> 2-Methyl-1-hydroxybutyl-ThPP + CO2 (R07603, EC 1.2.4.4). Catalysed by 2-oxoisovalerate dehydrogenase E1 component subunit alpha: PtA15_2A403; 2-oxoisovalerate dehydrogenase E1 component subunit beta: PtA15_7A117.
- Enzyme N6-(lipoyl)lysine + 2-Methyl-1-hydroxybutyl-ThPP => [Dihydrolipoyllysine-residue (2-methylpropanoyl)transferase] S-(2-methylbutanoyl)dihydrolipoyllysine + Thiamin diphosphate. 2-Methyl-1-hydroxybutyl-ThPP + Enzyme N6-(lipoyl)lysine <=> [Dihydrolipoyllysine-residue (2-methylpropanoyl)transferase] S-(2-methylbutanoyl)dihydrolipoyllysine + Thiamin diphosphate (R07604, EC 1.2.4.4). Catalysed by 2-oxoisovalerate dehydrogenase E1 component subunit alpha: PtA15_2A403; 2-oxoisovalerate dehydrogenase E1 component subunit beta: PtA15_7A117.
- [Dihydrolipoyllysine-residue (2-methylpropanoyl)transferase] S-(2-methylbutanoyl)dihydrolipoyllysine => (S)-2-Methylbutanoyl-CoA + Enzyme N6-(dihydrolipoyl)lysine. (S)-2-Methylbutanoyl-CoA + Enzyme N6-(dihydrolipoyl)lysine <=> CoA + [Dihydrolipoyllysine-residue (2-methylpropanoyl)transferase] S-(2-methylbutanoyl)dihydrolipoyllysine (R03174, EC 2.3.1.168). Catalysed by 2-oxoisovalerate dehydrogenase E2 component (dihydrolipoyl transacylase): PtA15_13A380.
- (S)-2-Methylbutanoyl-CoA => 2-Methylbut-2-enoyl-CoA. (S)-2-Methylbutanoyl-CoA + Acceptor <=> 2-Methylbut-2-enoyl-CoA + Reduced acceptor (R03172, EC 1.3.8.5, 1.3.8.7). Catalysed by acyl-CoA dehydrogenase: PtA15_18A14, PtA15_7A471; short-chain 2-methylacyl-CoA dehydrogenase: PtA15_15A428.
- 2-Methylbut-2-enoyl-CoA => (2S,3S)-3-Hydroxy-2-methylbutanoyl-CoA. (2S,3S)-3-Hydroxy-2-methylbutanoyl-CoA <=> 2-Methylbut-2-enoyl-CoA + H2O (R04204, EC 4.2.1.17). Catalysed by enoyl-CoA hydratase: PtA15_7A633.
- (2S,3S)-3-Hydroxy-2-methylbutanoyl-CoA <=> 2-Methylacetoacetyl-CoA. (2S,3S)-3-Hydroxy-2-methylbutanoyl-CoA + NAD+ <=> 2-Methylacetoacetyl-CoA + NADH + H+ (R04203, EC 1.1.1.35). Catalysed by 3-hydroxyacyl-CoA dehydrogenase: PtA15_9A50.
- 2-Methylacetoacetyl-CoA => Propanoyl-CoA + Acetyl-CoA. Propanoyl-CoA + Acetyl-CoA <=> CoA + 2-Methylacetoacetyl-CoA (R00927, EC 2.3.1.16). Catalysed by acetyl-CoA acyltransferase 2: PtA15_2A784; acetyl-CoA acyltransferase 1: PtA15_16A251, PtA15_8A701.
- Acetyl-CoA <=> Acetoacetyl-CoA. 2 Acetyl-CoA <=> CoA + Acetoacetyl-CoA (R00238, EC 2.3.1.16, 2.3.1.9). Catalysed by acetyl-CoA C-acetyltransferase: PtA15_18A17, PtA15_6A290, PtA15_9A12; acetyl-CoA acyltransferase 2: PtA15_2A784; acetyl-CoA acyltransferase 1: PtA15_16A251, PtA15_8A701.
- Acetyl-CoA + Acetoacetyl-CoA => (S)-3-Hydroxy-3-methylglutaryl-CoA. (S)-3-Hydroxy-3-methylglutaryl-CoA + CoA <=> Acetyl-CoA + H2O + Acetoacetyl-CoA (R01978, EC 2.3.3.10). Catalysed by hydroxymethylglutaryl-CoA synthase: PtA15_2A690.
- [Dihydrolipoyllysine-residue (2-methylpropanoyl)transferase] S-(2-methylpropanoyl)dihydrolipoyllysine => 2-Methylpropanoyl-CoA + Enzyme N6-(dihydrolipoyl)lysine. 2-Methylpropanoyl-CoA + Enzyme N6-(dihydrolipoyl)lysine <=> CoA + [Dihydrolipoyllysine-residue (2-methylpropanoyl)transferase] S-(2-methylpropanoyl)dihydrolipoyllysine (R02662, EC 2.3.1.168). Catalysed by 2-oxoisovalerate dehydrogenase E2 component (dihydrolipoyl transacylase): PtA15_13A380.
- 2-Methylpropanoyl-CoA => 2-Methylprop-2-enoyl-CoA. 2-Methylpropanoyl-CoA + Acceptor <=> 2-Methylprop-2-enoyl-CoA + Reduced acceptor (R02661, EC 1.3.8.5, 1.3.8.7). Catalysed by acyl-CoA dehydrogenase: PtA15_18A14, PtA15_7A471; short-chain 2-methylacyl-CoA dehydrogenase: PtA15_15A428.
- 2-Methylprop-2-enoyl-CoA => (S)-3-Hydroxyisobutyryl-CoA. 2-Methylprop-2-enoyl-CoA + H2O <=> (S)-3-Hydroxyisobutyryl-CoA (R04224, EC 4.2.1.17). Catalysed by enoyl-CoA hydratase: PtA15_7A633.
- (S)-3-Hydroxyisobutyryl-CoA => (S)-3-Hydroxyisobutyrate. (S)-3-Hydroxyisobutyryl-CoA + H2O <=> CoA + (S)-3-Hydroxyisobutyrate (R05064, EC 3.1.2.4). Catalysed by 3-hydroxyisobutyryl-CoA hydrolase: PtA15_11A187.
- (S)-3-Hydroxyisobutyrate <=> (S)-Methylmalonate semialdehyde. (S)-3-Hydroxyisobutyrate + NAD+ <=> (S)-Methylmalonate semialdehyde + NADH + H+ (R05066, EC 1.1.1.31). Catalysed by 3-hydroxyisobutyrate/3-hydroxypropionate dehydrogenase: PtA15_9A663.
- (S)-Methylmalonate semialdehyde => Methylmalonate. (S)-Methylmalonate semialdehyde + NAD+ + H2O <=> Methylmalonate + NADH + H+ (R03869, EC 1.2.1.3). Catalysed by aldehyde dehydrogenase (NAD+): PtA15_2A102, PtA15_2A104, PtA15_5A532; aldehyde dehydrogenase family 7 member A1: PtA15_1A415.
- 3-Methylcrotonyl-CoA <=> 3-Hydroxyisovaleryl-CoA. 3-Hydroxyisovaleryl-CoA <=> 3-Methylcrotonyl-CoA + H2O (R04137, EC 4.2.1.17). Catalysed by enoyl-CoA hydratase: PtA15_7A633.
- Acetoacetate <=> Acetoacetyl-CoA. Succinyl-CoA + Acetoacetate <=> Succinate + Acetoacetyl-CoA (R00410, EC 2.8.3.5). Catalysed by 3-oxoacid CoA-transferase: PtA15_10A98.
- L-Valine <=> 3-Methyl-2-oxobutanoic acid. L-Valine + 2-Oxoglutarate <=> 3-Methyl-2-oxobutanoic acid + L-Glutamate (R01214, EC 2.6.1.42). Catalysed by branched-chain amino acid aminotransferase: PtA15_4A268.
- 2-Methyl-3-oxopropanoate => Propanoyl-CoA. 2-Methyl-3-oxopropanoate + CoA + NAD+ <=> Propanoyl-CoA + CO2 + NADH + H+ (R00922, EC 1.2.1.27). Catalysed by malonate-semialdehyde dehydrogenase (acetylating) / methylmalonate-semialdehyde dehydrogenase: PtA15_3A210.
- L-Isoleucine <=> (S)-3-Methyl-2-oxopentanoic acid. L-Isoleucine + 2-Oxoglutarate <=> (S)-3-Methyl-2-oxopentanoic acid + L-Glutamate (R02199, EC 2.6.1.42). Catalysed by branched-chain amino acid aminotransferase: PtA15_4A268.
- L-3-Aminoisobutanoate <=> (S)-Methylmalonate semialdehyde. L-3-Aminoisobutanoate + 2-Oxoglutarate <=> (S)-Methylmalonate semialdehyde + L-Glutamate (R04188, EC 2.6.1.22). Catalysed by 4-aminobutyrate aminotransferase / (S)-3-amino-2-methylpropionate transaminase: PtA15_11A87.

This pathway is Valine, leucine and isoleucine degradation - Puccinia triticina (wheat leaf rust).
KEGG pathway ptrc00280
Class: Metabolism > Amino acid metabolism
